Fructose and mannose metabolism in Enterobacter roggenkampii 35734
Subsystem of AGORA2 Enterobacter roggenkampii 35734, a genome-scale metabolic model of Enterobacter roggenkampii 35734, version 2.01. It holds 18 reactions and 16 genes.

1. D-Fructose 1-Phosphate D-Glyceraldehyde-3-Phosphate-Lyase (FBA2), EC 4.1.2.13
   D-Fructose 1-phosphate <-> Dihydroxyacetone phosphate + D-Glyceraldehyde  (cytosol)
   Genes: LI67_RS19520

2. L-fuculose 1-phosphate aldolase (FCLPA), EC 4.1.2.17
   L-Fuculose 1-phosphate <-> Dihydroxyacetone phosphate + (S)-lactaldehyde  (cytosol)

3. Rhamnulose-1-phosphate aldolase (RMPA), EC 4.1.2.19
   L-Rhamnulose 1-phosphate <-> Dihydroxyacetone phosphate + (S)-lactaldehyde  (cytosol)

4. L-fucose isomerase (FCI), EC 5.3.1.25
   L-fucose <-> L-fuculose  (cytosol)

5. L-fuculokinase (FCLK), EC 2.7.1.51
   ATP + L-fuculose -> ADP + L-Fuculose 1-phosphate + H+  (cytosol)

6. mannitol-1-phosphate 5-dehydrogenase (M1PD), EC 1.1.1.17
   D-Mannitol 1-phosphate + NAD+ <-> D-Fructose 6-phosphate + H+ + NADH  (cytosol)
   Genes: LI67_RS01505

7. Mannose-6-Phosphate Isomerase (MAN6PI), EC 5.3.1.8
   D-Mannose 6-phosphate <-> D-Fructose 6-phosphate  (cytosol)
   Genes: LI67_RS11150 or LI67_RS11235 or LI67_RS10720

8. sorbitol-6-phosphate dehydrogenase (SBTPD), EC 1.1.1.140
   NAD+ + D-Sorbitol 6-phosphate <-> D-Fructose 6-phosphate + H+ + NADH  (cytosol)
   Genes: LI67_RS18655

9. Mannose-1-Phosphate Guanylyltransferase (GDP) (MAN1PT2), EC 2.7.7.22
   GDP + H+ + D-Mannose 1-phosphate -> GDP-alpha-D-mannose(2-) + phosphate  (cytosol)
   Genes: LI67_RS11235 or LI67_RS11150

10. GDP-D-Mannose Dehydratase (GMAND), EC 4.2.1.47
   GDP-alpha-D-mannose(2-) -> GDP-4-dehydro-6-deoxy-alpha-D-mannose(2-) + H2O  (cytosol)
   Genes: LI67_RS11130

11. GDP-L-Fucose Synthase (GFUCS), EC 1.1.1.271
   GDP-4-dehydro-6-deoxy-alpha-D-mannose(2-) + H+ + NADPH -> GDP-L-fucose(2-) + NADP+  (cytosol)
   Genes: LI67_RS11135

12. Alpha-galactosidase (EC 3.2.1.22) (MANA4)
   H2O + mannotriose (beta-1,4) <-> D-Galactose + Melibiose  (cytosol)
   Genes: LI67_RS24025

13. Phosphomannomutase (PMANM), EC 5.4.2.8
   D-Mannose 1-phosphate <-> D-Mannose 6-phosphate  (cytosol)
   Genes: LI67_RS11240 or LI67_RS11155 or LI67_RS11260 or LI67_RS15650

14. L-rhamnose isomerase (RMI), EC 5.3.1.14
   L-Rhamnose <-> L-Rhamnulose  (cytosol)

15. rhamnulokinase (RMK), EC 2.7.1.5
   ATP + L-Rhamnulose -> ADP + H+ + L-Rhamnulose 1-phosphate  (cytosol)

16. D-Sorbitol Dehydrogenase (D-Fructose Producing) (SBTD_D2), EC 1.1.1.14, 1.1.1.15
   NAD+ + D-glucitol -> D-Fructose + H+ + NADH  (cytosol)

17. Hexokinase (D-Fructose:ATP) (HEX7), EC 2.7.1.1, 2.7.1.4
   ATP + D-Fructose -> ADP + D-Fructose 6-phosphate + H+  (cytosol)
   Genes: LI67_RS25765 or LI67_RS14185

18. xylose isomerase (XYLI2), EC 5.3.1.5
   D-glucose <-> D-Fructose  (cytosol)
   Genes: LI67_RS01655

Genes: LI67_RS19520, LI67_RS11135, LI67_RS11130, LI67_RS25765, LI67_RS14185, LI67_RS01505, LI67_RS11235, LI67_RS11150, LI67_RS10720, LI67_RS24025, LI67_RS11240, LI67_RS11155, LI67_RS11260, LI67_RS15650, LI67_RS18655, LI67_RS01655